Pathway: Efferocytosis - Paraburkholderia xenovorans LB400
KEGG pathway bxe04148
Organism: Paraburkholderia xenovorans LB400 (Prokaryotes > Bacteria > Betaproteobacteria > Paraburkholderia)
The steps and any description are KEGG's general ones. This genome's genes are matched to them by orthology.
Class: Cellular Processes > Transport and catabolism

## Genes
- Bxe_C0745: ornithine decarboxylase [K01581; EC 4.1.1.17]
- Bxe_A0414: Ubiquinol-cytochrome c reductase, iron-sulfur subunit [K00411; EC 7.1.1.8]
